Pathway: O-Antigen nucleotide sugar biosynthesis - Rickettsia tillamookensis
KEGG pathway rtl00541
Organism: Rickettsia tillamookensis (Prokaryotes > Bacteria > Alphaproteobacteria > Rickettsia)
The steps and any description are KEGG's general ones. This genome's genes are matched to them by orthology.
Class: Metabolism > Glycan biosynthesis and metabolism

Reactions
UDP-glucose => UDP-glucuronate. UDP-glucose + H2O + 2 NAD+ <=> UDP-glucuronate + 2 NADH + 2 H+ (R00286, EC 1.1.1.22). Catalysed by UDPglucose 6-dehydrogenase: rkpK (H6P87_01230).
dTDP-4-dehydro-beta-L-rhamnose => dTDP-L-rhamnose. dTDP-L-rhamnose + NADP+ <=> dTDP-4-dehydro-beta-L-rhamnose + NADPH + H+ (R02777, EC 1.1.1.133). Catalysed by dTDP-4-dehydrorhamnose reductase: rmlD (H6P87_00478).
UDP-2-acetamido-2,6-dideoxy-beta-L-talose <=> UDP-N-acetyl-beta-L-fucosamine (R10676, EC 5.1.3.28). Catalysed by UDP-N-acetyl-L-fucosamine synthase: wbpI (H6P87_00480).
UDP-N-acetyl-alpha-D-glucosamine <=> UDP-N-acetyl-D-mannosamine (R00420, EC 5.1.3.14). Catalysed by UDP-N-acetylglucosamine 2-epimerase (non-hydrolysing): wbpI.
D-Mannose 1-phosphate <=> GDP-mannose. GTP + D-Mannose 1-phosphate <=> Diphosphate + GDP-mannose (R00885, EC 2.7.7.13). Catalysed by mannose-1-phosphate guanylyltransferase: manC1 (H6P87_01083).

Other genes on the map
capD (H6P87_00479): UDP-glucose 4-epimerase [K17716; EC 5.1.3.2]
algC (H6P87_00673): Phosphomannomutase/phosphoglucomutase [K01840; EC 5.4.2.8]
